Thiamine biosynthesis in Mageeibacillus indolicus UPII9-5

Genome GCF_000025225.2 (Clostridia); 8 of 11 orthologous groups present.

- ThiD, Hydroxymethylpyrimidine/phosphomethylpyrimidine kinase (COG0351; EC 2.7.1.49;EC 2.7.4.7): HMPREF0868_RS02950 (WP_012993213.1, 277 aa), HMPREF0868_RS05780 (WP_012993784.1, 271 aa)
- ThiS, Sulfur carrier protein ThiS (COG2104): HMPREF0868_RS04710 (WP_034574231.1, 64 aa)
- ThiE, Thiamine monophosphate synthase (COG0352; EC 2.5.1.3): HMPREF0868_RS01505 (WP_012992946.1, 211 aa)
- ThiI, Adenylyl- and sulfurtransferase ThiI (COG0301; EC 2.8.1.4): HMPREF0868_RS02670 (WP_012993157.1, 391 aa)
- ThiG, Thiazole synthase ThiGH, ThiG subunit (COG2022; EC 2.8.1.10): HMPREF0868_RS04700 (WP_012993557.1, 253 aa)
- ThiH, 2-iminoacetate synthase ThiH (COG1060; EC 4.1.99.19): HMPREF0868_RS04695 (WP_012993556.1, 386 aa)
- ThiM, Hydroxyethylthiazole kinase (COG2145; EC 2.7.1.50): HMPREF0868_RS01500 (WP_012992945.1, 297 aa)
- ThiN, Thiamine pyrophosphokinase (COG1564; EC 2.7.6.2): HMPREF0868_RS07855 (WP_049778996.1, 236 aa)
Not found in this genome: ThiC (COG0422), ThiL (COG0611), ThiR (COG1992)
